Asparagine biosynthesis in Oceanotoga DSM 15011

Genome GCF_025837015.1 (Thermotogota); 1 of 2 orthologous groups present.

- AsnB, Asparagine synthetase B (glutamine-hydrolyzing) (COG0367; EC 6.3.5.4): OF820_RS04320 (WP_264150454.1, 623 aa), OF820_RS08790 (WP_264149405.1, 535 aa)
  L-aspartate + L-glutamine + ATP + H2O = L-asparagine + L-glutamate + AMP + diphosphate + H(+)
Not found in this genome: AsnA (COG2502)
